Lipid metabolism > lipid degradation > sphingolipid degradation > ceramidase activities > neutral ceramidase (NCER)
Brachypodium distachyon, MapMan bin assignment (PLAZA 5.0)

Identifier: 5.7.5.2.1
Parent bin: Lipid metabolism > lipid degradation > sphingolipid degradation > ceramidase activities

Genes assigned to this bin (1):
- LOC100837567 (neutral ceramidase)
